EMBL GEMs Loktanella atrilutea DSM 29326: Aromatic Compounds Degradation, B Ketoadipate pathway
Organism: Loktanella atrilutea DSM 29326
9 reactions and 8 genes.
The model file names no subsystems; reactions are grouped by the subsystem or pathway that their identifiers have in BiGG, VMH, KEGG or MetaCyc, so a group may be only a fragment of its pathway.

1. 4 hydroxybenzoate NADPHoxygen oxidoreductase  3 hydroxylating, EC 1.14.13.33
   4-Hydroxybenzoate + H+ + Nicotinamide adenine dinucleotide phosphate - reduced + O2 => H2O + Nicotinamide adenine dinucleotide phosphate + 3,4-Dihydroxybenzoate  (cytosol)
   Genes: WP_072856455.1

2. Protocatechuate 3 4 dioxygenase, EC 1.13.11.3
   O2 + 3,4-Dihydroxybenzoate => 2 H+ + Cis,cis-Butadiene-1,2,4-tricarboxylate  (cytosol)
   Genes: WP_072857334.1 and WP_072857335.1

3. MUCCY kt, EC 5.5.1.2
   H+ + Cis,cis-Butadiene-1,2,4-tricarboxylate => 4-Carboxymuconolactone  (cytosol)
   Genes: WP_072857517.1

4. 4CMLCL kt, EC 4.1.1.44
   H+ + 4-Carboxymuconolactone => CO2 + 5-Oxo-4,5-dihydrofuran-2-acetate  (cytosol)
   Genes: WP_072857518.1

5. 3-oxoadipate enol-lactone hydrolase, EC 3.1.1.24
   H2O + 5-Oxo-4,5-dihydrofuran-2-acetate => H+ + 3-Oxoadipate  (cytosol)
   Genes: WP_072857781.1

6. 3-oxoadipate CoA-transferase, EC 2.8.3.6
   Succinyl-CoA + 3-Oxoadipate => 3-Oxoadipyl-CoA + Succinate  (cytosol)

7. Dehydroshikimate dehydratase, EC 4.2.1.118
   3-Dehydroshikimate => H2O + 3,4-Dihydroxybenzoate  (cytosol)
   Genes: WP_072857466.1

8. Feruloyl coenzyme A synthetase  AMP forming, EC 6.2.1.34
   ATP + Coenzyme A + Ferulate => AMP + Diphosphate + Feruloyl-CoA  (cytosol)
   Genes: WP_072856894.1

9. Enoyl coa hydratasealdolase, EC 4.1.2.41
   H2O + Feruloyl-CoA => Acetyl-CoA + Vanillin  (cytosol)